# Protein modification > phosphorylation > TKL protein kinase superfamily > RLCK-VIII receptor-like protein kinase families > receptor-like protein kinase (RLCK-VIII-sis)

Organism: Miscanthus sinensis
Source: MapMan bin assignment (PLAZA 5.0)

Genes assigned to this bin (2):
- Misin08G004900
- Misin07G009100

Identifier: 18.4.1.38.2
Parent bin: Protein modification > phosphorylation > TKL protein kinase superfamily > RLCK-VIII receptor-like protein kinase families
